Organism: Zoysia japonica ssp. nagirizaki
Source: MapMan bin assignment (PLAZA 5.0)

Genes assigned to this bin (4):
Zjn_sc00003.1.g09420.1.sm.mk, Zjn_sc00002.1.g01040.1.cf-es.mkhc, Zjn_sc00037.1.g03200.1.sm.mk, Zjn_sc00002.1.g11650.1.am.mk

MapMan bin: Phytohormone action > gibberellin > perception and signal transduction > substrate adaptor of SCF ubiquitin ligase (SLY)
Identifier: 11.6.2.3
Parent bin: Phytohormone action > gibberellin > perception and signal transduction
